One subsystem of EMBL GEMs Pararhizobium polonicum F5 1, a genome-scale metabolic model of Pararhizobium polonicum F5 1: 19 reactions and 28 genes.
The model file names no subsystems; reactions are grouped by the subsystem or pathway that their identifiers have in BiGG, VMH, KEGG or MetaCyc, so a group may be only a fragment of its pathway.

reaction | equation | compartment | EC | gene rule | PMID
Anthranilate phosphoribosyltransferase | Anthranilate + 5-Phospho-alpha-D-ribose 1-diphosphate -> Diphosphate + N-(5-Phospho-D-ribosyl)anthranilate | cytosol | 2.4.2.18 | WP_068955581.1 | -
Phosphoribosylanthranilate isomerase (irreversible) | N-(5-Phospho-D-ribosyl)anthranilate -> 1-(2-Carboxyphenylamino)-1-deoxy-D-ribulose 5-phosphate | cytosol | 5.3.1.24 | WP_068955968.1 | -
Indole-3-glycerol-phosphate synthase | 1-(2-Carboxyphenylamino)-1-deoxy-D-ribulose 5-phosphate + H+ -> C'-(3-Indolyl)-glycerol 3-phosphate + CO2 + H2O | cytosol | 4.1.1.48 | WP_068955580.1 | -
Tryptophan synthase (indoleglycerol phosphate) | C'-(3-Indolyl)-glycerol 3-phosphate + L-Serine -> Glyceraldehyde 3-phosphate + H2O + L-Tryptophan | cytosol | 4.2.1.20 | WP_068955966.1 and WP_068955967.1 | -
Tryptophan synthase (indoleglycerol phosphate) | C'-(3-Indolyl)-glycerol 3-phosphate -> Glyceraldehyde 3-phosphate + Indole | cytosol | 4.2.1.20 | WP_068955966.1 | -
Tryptophan synthase (indole) | Indole + L-Serine -> H2O + L-Tryptophan | cytosol | 4.2.1.20 | WP_068955967.1 | -
3-deoxy-D-arabino-heptulosonate 7-phosphate synthetase | D-Erythrose 4-phosphate + H2O + Phosphoenolpyruvate -> 2-Dehydro-3-deoxy-D-arabino-heptonate 7-phosphate + Phosphate | cytosol | 2.5.1.54 | WP_068958606.1 | -
3-dehydroquinate synthase | 2-Dehydro-3-deoxy-D-arabino-heptonate 7-phosphate -> 3-Dehydroquinate + Phosphate | cytosol | 4.2.3.4 | WP_068954491.1 or WP_083198407.1 | -
3-dehydroquinate dehydratase, irreversible | 3-Dehydroquinate -> 3-Dehydroshikimate + H2O | cytosol | 4.2.1.10 | WP_068953512.1 or WP_068954824.1 or WP_083198407.1 | -
Shikimate dehydrogenase | 3-Dehydroshikimate + H+ + NADPH <-> NADP+ + Shikimate | cytosol | 1.1.1.282 | WP_068954825.1 or WP_068955993.1 or WP_083198407.1 | -
Shikimate kinase | ATP + Shikimate -> ADP + H+ + Shikimate 5-phosphate | cytosol | 2.7.1.71 | WP_068954490.1 or WP_083198407.1 | -
3-phosphoshikimate 1-carboxyvinyltransferase | Phosphoenolpyruvate + Shikimate 5-phosphate <-> 5-O-(1-Carboxyvinyl)-3-phosphoshikimate + Phosphate | cytosol | 2.5.1.19 | WP_083198407.1 | -
Chorismate synthase | 5-O-(1-Carboxyvinyl)-3-phosphoshikimate -> Chorismate + Phosphate | cytosol | 4.2.3.5 | WP_068957513.1 | -
Chorismate mutase | Chorismate -> Prephenate | cytosol | 5.4.99.5 | WP_068951404.1 | -
Prephenate dehydrogenase | NAD+ + Prephenate -> 3-(4-Hydroxyphenyl)pyruvate + CO2 + NADH | cytosol | 1.3.1.12 | WP_068951404.1 or WP_083198249.1 | -
Tyrosine transaminase | 2-Oxoglutarate + L-Tyrosine <-> 3-(4-Hydroxyphenyl)pyruvate + L-Glutamate | cytosol | 2.6.1.1, 2.6.1.5, 2.6.1.57 | WP_068951410.1 or WP_068952969.1 or WP_068954558.1 or WP_068956075.1 or WP_068956970.1 or WP_068958233.1 or WP_083198272.1 | -
Phenylalanine transaminase | 2-Oxoglutarate + L-Phenylalanine <-> L-Glutamate + Phenylpyruvate | cytosol | 2.6.1.9 | WP_068951410.1 or WP_068952969.1 or WP_068953713.1 or WP_068954558.1 or WP_068955134.1 or WP_068956075.1 or WP_068956835.1 or WP_068956970.1 or WP_068958233.1 or WP_068958513.1 or WP_083198272.1 | -
Prephenate dehydratase | H+ + Prephenate -> CO2 + H2O + Phenylpyruvate | cytosol | 4.2.1.91 | WP_068952600.1 | -
Indole 3 pyruvate decarboxylase | H+ + Indolepyruvate <-> CO2 + Indole 3 acetaldehyde | cytosol | 4.1.1.74 | - | -

Subsystem: Tyrosine, Tryptophan, and Phenylalanine Metabolism